# Sobic.006G156100 targets (part 2 of 3)

Organism: Sorghum bicolor
Source: PlantRegMap
Method: promoter scan with the factor's binding motif, no further support

Genes with the motif in their promoter, continued:
Sobic.001G052100, Sobic.004G219100, Sobic.004G223600, Sobic.009G052901, Sobic.001G137500, Sobic.004G347866, Sobic.009G167400, Sobic.002G175550, Sobic.005G189300, Sobic.002G301700, Sobic.002G375000, Sobic.002G328600, Sobic.004G092350, Sobic.003G429000, Sobic.010G080600, Sobic.010G244800, Sobic.006G099501, Sobic.004G109900, Sobic.003G006800, Sobic.004G020700, Sobic.005G110523, Sobic.009G082550, Sobic.008G049250, Sobic.007G190901, Sobic.002G290300,
Sobic.009G194801, Sobic.009G243900, Sobic.005G028200, Sobic.002G343901, Sobic.007G161100, Sobic.004G075351, Sobic.004G195800, Sobic.002G403300, Sobic.009G248300, Sobic.008G017600, Sobic.007G218900, Sobic.004G355500, Sobic.004G050400, Sobic.008G061801, Sobic.002G230500, Sobic.005G165300, Sobic.001G217900, Sobic.003G039000, Sobic.006G263200, Sobic.001G402600, Sobic.004G084400, Sobic.003G145400, Sobic.008G014801, Sobic.010G093400, Sobic.006G084600,
Sobic.007G010000, Sobic.001G015000, Sobic.006G242200, Sobic.003G155300, Sobic.009G055300, Sobic.005G203800, Sobic.005G012600, Sobic.009G191000, Sobic.001G293500, Sobic.007G226800, Sobic.009G009600, Sobic.003G116200, Sobic.010G124300, Sobic.K004500, Sobic.002G325700, Sobic.001G149201, Sobic.002G114400, Sobic.006G267300, Sobic.007G156101, Sobic.002G084400, Sobic.006G029400, Sobic.009G046000, Sobic.008G178901, Sobic.002G118000, Sobic.005G193900,
Sobic.005G207100, Sobic.005G178550, Sobic.001G342900, Sobic.007G081200, Sobic.003G115700, Sobic.007G164600, Sobic.010G053000, Sobic.005G183500, Sobic.003G262000, Sobic.002G031900, Sobic.002G292200, Sobic.004G102800, Sobic.010G199100, Sobic.003G283900, Sobic.004G176400, Sobic.002G187900, Sobic.002G200500, Sobic.001G086500, Sobic.004G265600, Sobic.002G227500, Sobic.002G329900, Sobic.006G254900, Sobic.005G148900, Sobic.004G348000, Sobic.004G255200,
Sobic.003G019200, Sobic.001G390900, Sobic.003G200400, Sobic.002G049400, Sobic.009G223800, Sobic.006G146300, Sobic.007G006400, Sobic.001G234300, Sobic.010G082500, Sobic.004G254600, Sobic.004G309600, Sobic.001G520500, Sobic.007G188900, Sobic.008G146000, Sobic.005G207400, Sobic.007G202600, Sobic.005G088700, Sobic.003G134800, Sobic.002G044900, Sobic.008G045700, Sobic.007G070500, Sobic.005G178950, Sobic.009G249600, Sobic.006G143500, Sobic.010G019800,
Sobic.009G054700, Sobic.002G046500, Sobic.003G307700, Sobic.010G188500, Sobic.002G358900, Sobic.003G261500, Sobic.001G496500, Sobic.009G209500, Sobic.006G274700, Sobic.009G019800, Sobic.010G192600, Sobic.010G088800, Sobic.002G034900, Sobic.002G101700, Sobic.008G133400, Sobic.010G131500, Sobic.001G073000, Sobic.004G196200, Sobic.004G299200, Sobic.009G025000, Sobic.002G385100, Sobic.009G195500, Sobic.009G004300, Sobic.010G118300, Sobic.002G203600,
Sobic.002G177700, Sobic.001G339801, Sobic.005G210850, Sobic.010G186000, Sobic.006G152400, Sobic.005G072500, Sobic.002G252100, Sobic.003G008000, Sobic.008G110300, Sobic.001G395800, Sobic.006G086600, Sobic.001G472200, Sobic.004G022366, Sobic.004G176500, Sobic.010G051500, Sobic.004G244200, Sobic.002G060700, Sobic.009G251600, Sobic.001G519900, Sobic.003G199300, Sobic.006G206200, Sobic.008G168700, Sobic.002G049800, Sobic.001G353300, Sobic.001G103600,
Sobic.003G031700, Sobic.002G335500, Sobic.003G260100, Sobic.007G033900, Sobic.001G456200, Sobic.006G256400, Sobic.002G021500, Sobic.004G247900, Sobic.002G395801, Sobic.002G068800, Sobic.009G001200, Sobic.005G196200, Sobic.002G084500, Sobic.004G050300, Sobic.001G523866, Sobic.001G147400, Sobic.001G372200, Sobic.009G232200, Sobic.008G146900, Sobic.002G275300, Sobic.001G267701, Sobic.002G031700, Sobic.002G327201, Sobic.007G013500, Sobic.010G048933,
Sobic.010G105600, Sobic.009G116900, Sobic.010G247600, Sobic.002G169400, Sobic.002G360200, Sobic.001G398800, Sobic.001G180700, Sobic.002G331100, Sobic.005G171900, Sobic.001G494900, Sobic.006G128233, Sobic.008G181000, Sobic.009G043400, Sobic.005G041500, Sobic.009G058100, Sobic.007G218800, Sobic.005G024600, Sobic.010G038000, Sobic.010G189600, Sobic.008G139400, Sobic.004G164500, Sobic.001G102100, Sobic.002G092801, Sobic.002G116300, Sobic.005G170700,
Sobic.010G026850, Sobic.009G047800, Sobic.007G146500, Sobic.007G036800, Sobic.003G201850, Sobic.004G077800, Sobic.002G063900, Sobic.007G053400, Sobic.001G377700, Sobic.003G351200, Sobic.002G257500, Sobic.001G521400, Sobic.002G019500, Sobic.010G230200, Sobic.002G260400, Sobic.004G163200, Sobic.009G250800, Sobic.001G041800, Sobic.010G144250, Sobic.006G152500, Sobic.001G042500, Sobic.003G284000, Sobic.007G126300, Sobic.003G443500, Sobic.008G082500,
Sobic.001G120000, Sobic.003G242300, Sobic.010G068051, Sobic.006G247600, Sobic.001G087000, Sobic.002G406801, Sobic.005G196533, Sobic.008G185132, Sobic.009G079975, Sobic.010G189432, Sobic.007G030600, Sobic.001G176200, Sobic.004G298000, Sobic.007G009700, Sobic.003G118332, Sobic.007G106500, Sobic.008G092000, Sobic.009G230000, Sobic.003G066400, Sobic.009G110300, Sobic.005G077600, Sobic.010G157000, Sobic.004G206300, Sobic.006G229500, Sobic.002G162601,
Sobic.003G109900, Sobic.008G138700, Sobic.007G211400, Sobic.003G189100, Sobic.005G201700, Sobic.009G136600, Sobic.002G376000, Sobic.001G533400, Sobic.007G075800, Sobic.002G077600, Sobic.007G035700, Sobic.001G535800, Sobic.009G192500, Sobic.001G437400, Sobic.008G048501, Sobic.008G176401, Sobic.002G413200, Sobic.010G216700, Sobic.002G143766, Sobic.002G175800, Sobic.004G097900, Sobic.002G147100, Sobic.002G375600, Sobic.002G274900, Sobic.001G255866,
Sobic.005G137900, Sobic.008G169800, Sobic.001G149600, Sobic.001G102800, Sobic.003G137700, Sobic.003G274200, Sobic.002G008800, Sobic.008G179500, Sobic.003G407600, Sobic.001G111900, Sobic.004G223100, Sobic.003G179100, Sobic.010G153300, Sobic.005G077300, Sobic.010G234700, Sobic.001G172300, Sobic.003G256900, Sobic.010G084400, Sobic.002G273300, Sobic.004G073166, Sobic.004G073232, Sobic.009G055600, Sobic.010G086500, Sobic.002G039500, Sobic.001G060100,
Sobic.002G258500, Sobic.002G413100, Sobic.010G024600, Sobic.003G414600, Sobic.004G059300, Sobic.010G039700, Sobic.005G106200, Sobic.003G157100, Sobic.007G102150, Sobic.010G009300, Sobic.010G085200, Sobic.009G160900, Sobic.004G314000, Sobic.009G126800, Sobic.007G101600, Sobic.001G246800, Sobic.002G355100, Sobic.003G251700, Sobic.002G050000, Sobic.003G142100, Sobic.007G181900, Sobic.005G049966, Sobic.002G081050, Sobic.010G105701, Sobic.002G206500,
Sobic.004G027100, Sobic.005G073300, Sobic.007G139400, Sobic.002G357700, Sobic.008G177001, Sobic.004G010151, Sobic.008G016600, Sobic.003G139600, Sobic.006G163800, Sobic.009G244800, Sobic.001G307900, Sobic.001G498600, Sobic.007G209900, Sobic.002G343300, Sobic.009G232900, Sobic.002G171300, Sobic.004G190800, Sobic.009G219400, Sobic.009G237700, Sobic.010G172000, Sobic.008G159701, Sobic.010G081200, Sobic.004G349600, Sobic.002G373950, Sobic.001G342700,
Sobic.006G038100, Sobic.006G260600, Sobic.007G199600, Sobic.010G064000, Sobic.001G167800, Sobic.008G023000, Sobic.001G212800, Sobic.001G101000, Sobic.007G128300, Sobic.004G145600, Sobic.002G030500, Sobic.002G014032, Sobic.005G034200, Sobic.003G198550, Sobic.002G172800, Sobic.006G082600, Sobic.005G124200, Sobic.008G142100, Sobic.002G349600, Sobic.001G484100, Sobic.002G237600, Sobic.008G121800, Sobic.004G357400, Sobic.004G173100, Sobic.002G172200,
Sobic.006G261500, Sobic.006G158600, Sobic.007G050700, Sobic.010G029200, Sobic.003G009800, Sobic.009G122700, Sobic.001G518900, Sobic.006G020600, Sobic.009G176800, Sobic.010G216901, Sobic.005G112632, Sobic.004G117000, Sobic.003G009200, Sobic.001G311000, Sobic.002G295400, Sobic.006G239200, Sobic.002G140400, Sobic.009G219800, Sobic.005G184200, Sobic.008G131000, Sobic.001G035500, Sobic.008G160500, Sobic.005G174750, Sobic.002G165300, Sobic.001G333800,
Sobic.010G207500, Sobic.005G171700, Sobic.007G050300, Sobic.004G106200, Sobic.002G264900, Sobic.003G355800, Sobic.004G060500, Sobic.005G187600, Sobic.006G253900, Sobic.003G010700, Sobic.004G255300, Sobic.007G067000, Sobic.010G130700, Sobic.002G281850, Sobic.001G417500, Sobic.010G058400, Sobic.009G110600, Sobic.002G035700, Sobic.002G024650, Sobic.004G242200, Sobic.002G339000, Sobic.007G190200, Sobic.010G109600, Sobic.001G177700, Sobic.001G126100,
Sobic.002G103900, Sobic.005G074000, Sobic.006G003500, Sobic.008G032400, Sobic.002G361900, Sobic.001G330100, Sobic.003G030100, Sobic.005G079400, Sobic.006G003300, Sobic.002G121900, Sobic.008G039000, Sobic.001G143850, Sobic.008G136200, Sobic.001G178200, Sobic.001G187000, Sobic.006G003501, Sobic.010G035801, Sobic.010G012001, Sobic.002G405700, Sobic.010G241700, Sobic.003G207100, Sobic.008G131900, Sobic.007G220500, Sobic.006G168000, Sobic.009G053201,
Sobic.002G359100, Sobic.K028300, Sobic.006G252200, Sobic.007G130701, Sobic.005G067933, Sobic.003G398300, Sobic.003G286500, Sobic.002G144600, Sobic.002G181600, Sobic.002G367850, Sobic.K029900, Sobic.003G009300, Sobic.009G158000, Sobic.004G245450, Sobic.006G095500, Sobic.004G111600, Sobic.010G151900, Sobic.002G180300, Sobic.004G198400, Sobic.003G280900, Sobic.004G090300, Sobic.007G022400, Sobic.007G066508, Sobic.010G160800, Sobic.002G295300,
Sobic.007G039856, Sobic.005G133300, Sobic.002G022100, Sobic.010G180800, Sobic.002G148166, Sobic.010G029300, Sobic.003G110866, Sobic.004G245400, Sobic.005G048300, Sobic.007G113800, Sobic.006G256300, Sobic.008G170900, Sobic.002G347850, Sobic.003G159200, Sobic.001G353900, Sobic.001G000100, Sobic.006G082000, Sobic.008G154000, Sobic.005G198000, Sobic.005G063700, Sobic.007G047100, Sobic.002G272300, Sobic.009G168300, Sobic.002G076932, Sobic.009G112000,
Sobic.007G083000, Sobic.003G292200, Sobic.002G314300, Sobic.004G349550, Sobic.002G019400, Sobic.003G213500, Sobic.010G199600, Sobic.008G155900, Sobic.010G064700, Sobic.004G288100, Sobic.001G318800, Sobic.006G269501, Sobic.003G137300, Sobic.010G087900, Sobic.010G210500, Sobic.001G115100, Sobic.001G493400, Sobic.003G022900, Sobic.001G473600, Sobic.010G068800, Sobic.009G136950, Sobic.009G251800, Sobic.003G218200, Sobic.008G134500, Sobic.004G046600,
Sobic.010G053700, Sobic.010G148700, Sobic.008G062200, Sobic.004G145500, Sobic.005G099150, Sobic.008G168866, Sobic.002G114100, Sobic.002G351000, Sobic.005G203750, Sobic.004G112900, Sobic.010G136950, Sobic.003G271700, Sobic.009G218450, Sobic.003G355000, Sobic.004G288500, Sobic.010G231900, Sobic.009G052500, Sobic.002G398600, Sobic.005G060300, Sobic.009G009300, Sobic.002G233700, Sobic.008G146501, Sobic.007G081100, Sobic.003G266600, Sobic.002G424200,
Sobic.007G023600, Sobic.003G255700, Sobic.006G121200, Sobic.005G145300, Sobic.005G197100, Sobic.004G006200, Sobic.009G081800, Sobic.009G238900, Sobic.007G010550, Sobic.003G287100, Sobic.007G020500, Sobic.001G108600, Sobic.002G401301, Sobic.001G329200, Sobic.003G258300, Sobic.002G030400, Sobic.009G117700, Sobic.006G053900, Sobic.001G172200, Sobic.003G045501, Sobic.004G356700, Sobic.006G075500, Sobic.001G321300, Sobic.006G262800, Sobic.002G034100,
Sobic.009G199700, Sobic.008G002800, Sobic.009G148900, Sobic.005G043700, Sobic.008G137800, Sobic.001G007200, Sobic.003G088900, Sobic.010G017300, Sobic.002G261400, Sobic.007G116600, Sobic.002G170900, Sobic.002G252500, Sobic.002G008200, Sobic.002G072100, Sobic.004G234600, Sobic.001G371400, Sobic.010G238800, Sobic.008G131800, Sobic.001G540900, Sobic.010G052000, Sobic.010G057000, Sobic.005G029600, Sobic.009G156700, Sobic.001G150066, Sobic.005G068500,
Sobic.001G325500, Sobic.001G505200, Sobic.002G299000, Sobic.001G153200, Sobic.009G235000, Sobic.002G257750, Sobic.002G019200, Sobic.003G238400, Sobic.008G056350, Sobic.002G248001, Sobic.007G074600, Sobic.003G129300, Sobic.005G225800, Sobic.002G363000, Sobic.003G205100, Sobic.003G241100, Sobic.005G108900, Sobic.001G540400, Sobic.006G077700, Sobic.003G077600, Sobic.010G027400, Sobic.001G311601, Sobic.002G373800, Sobic.001G181800, Sobic.007G031200,
Sobic.001G362300, Sobic.005G136200, Sobic.010G044900, Sobic.006G029200, Sobic.002G423901, Sobic.002G324300, Sobic.009G117200, Sobic.010G275600, Sobic.006G090400, Sobic.010G107800, Sobic.010G026400, Sobic.002G005700, Sobic.007G200600, Sobic.003G054600, Sobic.009G094600, Sobic.003G056400, Sobic.002G191400, Sobic.001G337200, Sobic.009G032500, Sobic.006G279100, Sobic.005G152300, Sobic.004G117900, Sobic.007G217800, Sobic.003G396800, Sobic.001G154300,
Sobic.007G077400, Sobic.004G101300, Sobic.010G174100, Sobic.006G022800, Sobic.006G094300, Sobic.007G012900, Sobic.008G011100, Sobic.010G001800, Sobic.001G345300, Sobic.010G209900, Sobic.008G133200, Sobic.003G079750, Sobic.006G122300, Sobic.003G219400, Sobic.003G232400, Sobic.005G059550, Sobic.005G055700, Sobic.002G251200, Sobic.009G198350, Sobic.003G071600, Sobic.007G114600, Sobic.003G302532, Sobic.004G303550, Sobic.005G142101, Sobic.003G245900,
Sobic.003G127400, Sobic.007G147600, Sobic.009G130200, Sobic.008G049100, Sobic.006G155500, Sobic.010G195450, Sobic.002G179700, Sobic.005G133000, Sobic.007G077832, Sobic.001G222250, Sobic.003G223300, Sobic.008G060300, Sobic.008G043200, Sobic.001G167300, Sobic.008G099000, Sobic.003G281000, Sobic.004G330600, Sobic.003G250500, Sobic.005G047500, Sobic.005G189100, Sobic.008G043400, Sobic.005G114600, Sobic.004G054900, Sobic.005G210350, Sobic.007G060100,
Sobic.001G297966, Sobic.003G216400, Sobic.009G222900, Sobic.008G016300, Sobic.001G202900, Sobic.002G133300, Sobic.010G076000, Sobic.001G418000, Sobic.003G258400, Sobic.001G334100, Sobic.008G017900, Sobic.009G122325, Sobic.003G025200, Sobic.005G124700, Sobic.005G088800, Sobic.004G282500, Sobic.002G300850, Sobic.003G382500, Sobic.010G034500, Sobic.002G108500, Sobic.004G168432, Sobic.005G028300, Sobic.002G391800, Sobic.003G073200, Sobic.002G318100,
Sobic.003G388000, Sobic.001G062900, Sobic.005G132600, Sobic.002G372300, Sobic.008G106301, Sobic.004G086800, Sobic.001G003900, Sobic.009G228800, Sobic.004G330800, Sobic.001G016201, Sobic.003G066900, Sobic.002G053200, Sobic.001G089200, Sobic.002G075400, Sobic.004G293400, Sobic.002G429700, Sobic.007G160501, Sobic.001G158600, Sobic.005G082860, Sobic.007G082700, Sobic.010G049700, Sobic.007G127200, Sobic.004G208201, Sobic.010G050700, Sobic.008G093200,
Sobic.009G174500, Sobic.004G019700, Sobic.001G538425, Sobic.010G014900, Sobic.003G207200, Sobic.005G005000, Sobic.003G126600, Sobic.003G024700, Sobic.010G069700, Sobic.002G369400, Sobic.002G426600, Sobic.001G158700, Sobic.002G425600, Sobic.003G180200, Sobic.003G146600, Sobic.005G163200, Sobic.010G226800, Sobic.004G146300, Sobic.005G207300, Sobic.002G363500, Sobic.003G112800, Sobic.001G018000, Sobic.010G022800, Sobic.004G048900, Sobic.008G074200,
Sobic.004G115350, Sobic.001G015800, Sobic.003G086900, Sobic.010G124133, Sobic.003G248000, Sobic.002G144025, Sobic.006G118300, Sobic.003G361600, Sobic.001G540300, Sobic.003G353800, Sobic.002G051900, Sobic.001G077200, Sobic.005G001400, Sobic.010G044001, Sobic.008G173800, Sobic.001G022300, Sobic.006G085500, Sobic.007G039001, Sobic.009G178000, Sobic.004G262550, Sobic.002G025300, Sobic.009G142000, Sobic.001G477650, Sobic.009G143300, Sobic.002G028100,
Sobic.010G220800, Sobic.006G113700, Sobic.002G367000, Sobic.005G060100, Sobic.009G074100, Sobic.009G133100, Sobic.010G123800, Sobic.009G030600, Sobic.002G371400, Sobic.001G100000, Sobic.006G052800, Sobic.004G325766, Sobic.010G231600, Sobic.003G262700, Sobic.001G244700, Sobic.002G249800, Sobic.001G010000, Sobic.004G198500, Sobic.001G183100, Sobic.001G143900, Sobic.010G156601, Sobic.007G201700, Sobic.002G015400, Sobic.004G268400, Sobic.007G017200,
Sobic.010G081500, Sobic.001G340100, Sobic.010G003100, Sobic.002G209900, Sobic.009G182800, Sobic.004G137500, Sobic.010G262650, Sobic.006G018400, Sobic.009G190300, Sobic.002G113300, Sobic.009G227800, Sobic.001G501000, Sobic.010G014100, Sobic.003G276400, Sobic.010G050000, Sobic.002G370300, Sobic.003G284500, Sobic.004G270600, Sobic.002G216650, Sobic.007G143100, Sobic.009G095100, Sobic.009G108500, Sobic.004G174200, Sobic.001G324800, Sobic.005G008101,
Sobic.003G189000, Sobic.003G146400, Sobic.002G039900, Sobic.010G202450, Sobic.004G011700, Sobic.009G007200, Sobic.002G095700, Sobic.007G202360, Sobic.010G233600, Sobic.010G275200, Sobic.007G007100, Sobic.002G002200, Sobic.010G277900, Sobic.001G450700, Sobic.007G103200, Sobic.002G368901, Sobic.004G071650, Sobic.009G163100, Sobic.009G248000, Sobic.009G138700, Sobic.002G374700, Sobic.010G177000, Sobic.007G009900, Sobic.009G001500, Sobic.001G467300,
Sobic.001G126900, Sobic.009G250600, Sobic.010G264000, Sobic.001G219400, Sobic.008G168200, Sobic.004G256200, Sobic.002G166300, Sobic.001G421450, Sobic.010G232300, Sobic.004G069850, Sobic.002G069800, Sobic.010G003700, Sobic.004G324700, Sobic.001G321700, Sobic.010G038200, Sobic.010G091100, Sobic.010G028900, Sobic.002G274100, Sobic.006G267700, Sobic.004G286250, Sobic.004G162900, Sobic.002G214700, Sobic.010G090000, Sobic.006G210300, Sobic.009G047066,
Sobic.004G307600, Sobic.002G358400, Sobic.006G103601, Sobic.010G024900, Sobic.010G142300, Sobic.007G220300, Sobic.004G351932, Sobic.007G094000, Sobic.005G172000, Sobic.006G138800, Sobic.004G280800, Sobic.001G531500, Sobic.005G023100, Sobic.002G398100, Sobic.002G260300, Sobic.007G057500, Sobic.006G177700, Sobic.005G175300, Sobic.001G400500, Sobic.002G091600, Sobic.004G146200, Sobic.005G232000, Sobic.008G046500, Sobic.002G230301, Sobic.004G184500,
Sobic.007G007400, Sobic.009G011500, Sobic.004G084100, Sobic.001G241150, Sobic.009G120301, Sobic.005G102451, Sobic.002G010600, Sobic.001G408200, Sobic.006G228100, Sobic.003G067900, Sobic.008G139500, Sobic.001G016300, Sobic.007G082300, Sobic.003G045200, Sobic.009G173500, Sobic.006G188500, Sobic.008G130900, Sobic.006G044301, Sobic.003G281900, Sobic.006G100900, Sobic.003G167825, Sobic.002G041000, Sobic.004G071050, Sobic.007G083400, Sobic.001G388200,
Sobic.007G015600, Sobic.001G183550, Sobic.003G039500, Sobic.003G148900, Sobic.003G246500, Sobic.010G073600, Sobic.002G039700, Sobic.009G215500, Sobic.009G139400, Sobic.002G132600, Sobic.001G090300, Sobic.005G048250, Sobic.009G088600, Sobic.002G206900, Sobic.002G037600, Sobic.010G115400, Sobic.002G221500, Sobic.001G212200, Sobic.007G169200, Sobic.010G260400, Sobic.002G216700, Sobic.007G049200, Sobic.010G080900, Sobic.010G222000, Sobic.009G109925,
Sobic.006G142500, Sobic.004G356800, Sobic.003G181900, Sobic.010G051900, Sobic.002G422100, Sobic.010G206700, Sobic.006G210233, Sobic.001G370100, Sobic.005G077400, Sobic.009G214300, Sobic.007G188100, Sobic.010G260800, Sobic.001G120200, Sobic.009G047900, Sobic.001G005400, Sobic.010G024800, Sobic.002G076400, Sobic.007G201400, Sobic.002G402233, Sobic.009G253500, Sobic.004G278700, Sobic.001G131200, Sobic.009G051900, Sobic.001G320000, Sobic.004G333800,
Sobic.010G051800, Sobic.002G388600, Sobic.006G107200, Sobic.010G034600, Sobic.002G431700, Sobic.010G201200, Sobic.002G198200, Sobic.003G202100, Sobic.005G162800, Sobic.002G078600, Sobic.007G166100, Sobic.004G237700, Sobic.002G223100, Sobic.001G159100, Sobic.008G180500, Sobic.004G092600, Sobic.001G070900, Sobic.005G123000, Sobic.007G022900, Sobic.003G093900, Sobic.002G196350, Sobic.005G056500, Sobic.009G174900, Sobic.006G073001, Sobic.004G182201,
Sobic.003G127500, Sobic.005G198600, Sobic.002G154100, Sobic.009G241966, Sobic.003G022000, Sobic.002G271800, Sobic.010G092700, Sobic.008G080700, Sobic.009G012300, Sobic.009G180500, Sobic.001G267400, Sobic.007G142000, Sobic.002G345300, Sobic.002G114150, Sobic.002G166700, Sobic.010G074432, Sobic.007G086900, Sobic.010G235900, Sobic.006G189300, Sobic.002G043400, Sobic.004G072900, Sobic.007G143700, Sobic.008G115200, Sobic.010G173000, Sobic.006G235500,
Sobic.010G265400, Sobic.004G130900, Sobic.002G409250, Sobic.008G115600, Sobic.001G114400, Sobic.002G059100, Sobic.001G376200, Sobic.003G222800, Sobic.006G130400, Sobic.002G371200, Sobic.010G196700, Sobic.002G113900, Sobic.005G166100, Sobic.001G472301, Sobic.001G100900, Sobic.003G233700, Sobic.002G116000, Sobic.007G144501, Sobic.004G260000, Sobic.007G028600, Sobic.007G177100, Sobic.002G154400, Sobic.001G186500, Sobic.006G021200, Sobic.001G188500,
Sobic.004G356200, Sobic.007G168000, Sobic.001G523700, Sobic.002G075000, Sobic.001G223300, Sobic.001G320700, Sobic.010G116500, Sobic.004G348600, Sobic.008G128600, Sobic.004G244300, Sobic.002G073200, Sobic.004G251701, Sobic.007G015800, Sobic.002G140100, Sobic.002G256700, Sobic.004G156950, Sobic.001G532501, Sobic.001G291200, Sobic.003G005332, Sobic.004G329700, Sobic.005G077933, Sobic.002G204100, Sobic.009G035000, Sobic.009G243200, Sobic.009G153000,
Sobic.001G191400, Sobic.007G091500, Sobic.003G132100, Sobic.002G124766, Sobic.010G180550, Sobic.002G228600, Sobic.009G010400, Sobic.007G031000, Sobic.005G095700, Sobic.010G092100, Sobic.005G178100, Sobic.006G219900, Sobic.006G079100, Sobic.002G286200, Sobic.002G293400, Sobic.007G005800, Sobic.002G060450, Sobic.009G157800, Sobic.004G245000, Sobic.009G036200, Sobic.005G144500, Sobic.006G146500, Sobic.009G125700, Sobic.002G300500, Sobic.010G280000,
Sobic.003G093800, Sobic.001G155700, Sobic.010G249700, Sobic.009G218700, Sobic.001G090700, Sobic.001G421000, Sobic.008G000400, Sobic.004G168200, Sobic.006G232200, Sobic.010G267600, Sobic.003G347800, Sobic.008G089366, Sobic.003G051200, Sobic.001G007300, Sobic.003G179700, Sobic.001G060800, Sobic.001G105600, Sobic.001G273000, Sobic.007G084100, Sobic.010G236000, Sobic.005G153000, Sobic.004G255900, Sobic.004G250600, Sobic.003G189800, Sobic.K001301,
Sobic.004G295050, Sobic.008G187100, Sobic.001G175200, Sobic.002G028300, Sobic.009G132100, Sobic.007G148000, Sobic.007G081900, Sobic.002G267500, Sobic.009G117100, Sobic.002G205600, Sobic.001G303675, Sobic.005G204800, Sobic.010G190350, Sobic.008G155150, Sobic.001G025300, Sobic.009G199001, Sobic.002G097400, Sobic.009G041100, Sobic.002G017000, Sobic.007G181500, Sobic.001G441300, Sobic.005G088200, Sobic.010G050600, Sobic.001G449700, Sobic.007G223250,
Sobic.007G034500, Sobic.005G134501, Sobic.009G220700, Sobic.005G025600, Sobic.010G058000, Sobic.009G134900, Sobic.002G394466, Sobic.005G025500, Sobic.001G014200, Sobic.005G096300, Sobic.010G201500, Sobic.004G280900, Sobic.001G224000, Sobic.003G242500, Sobic.001G261549, Sobic.004G210601, Sobic.006G022500, Sobic.002G391600, Sobic.002G299900, Sobic.008G014900, Sobic.010G088100, Sobic.003G275100, Sobic.002G390300, Sobic.007G035000, Sobic.003G432700,
Sobic.010G135000, Sobic.010G064200, Sobic.007G219300, Sobic.008G132550, Sobic.002G016500, Sobic.010G115900, Sobic.001G198700, Sobic.008G007400, Sobic.002G317100, Sobic.002G111000, Sobic.010G186300, Sobic.004G042000, Sobic.010G261000, Sobic.K000200, Sobic.008G035000, Sobic.005G149100, Sobic.003G009400, Sobic.001G010400, Sobic.007G181701, Sobic.006G266100, Sobic.007G188001, Sobic.005G023000, Sobic.001G027000, Sobic.008G135100, Sobic.008G090200,
Sobic.003G192900, Sobic.004G277501, Sobic.002G411700, Sobic.006G142400, Sobic.004G227100, Sobic.010G228800, Sobic.004G224800, Sobic.004G210800, Sobic.001G168000, Sobic.004G205200, Sobic.001G211700, Sobic.003G337500, Sobic.004G228700, Sobic.001G253750, Sobic.002G314900, Sobic.006G113301, Sobic.003G016300, Sobic.009G007700, Sobic.003G366850, Sobic.008G153801, Sobic.008G075300, Sobic.009G093400, Sobic.001G064200, Sobic.002G136300, Sobic.010G027000,
Sobic.003G331800, Sobic.001G465400, Sobic.001G143600, Sobic.006G152700, Sobic.001G077100, Sobic.001G261597, Sobic.004G306500, Sobic.006G202000, Sobic.007G121700, Sobic.001G371800, Sobic.002G006401, Sobic.006G082500, Sobic.004G174800, Sobic.007G137000, Sobic.010G191000, Sobic.005G211301, Sobic.009G104400, Sobic.003G131600, Sobic.008G154900, Sobic.002G020200, Sobic.002G216250, Sobic.009G244200, Sobic.001G479500, Sobic.007G032500, Sobic.003G245600,
Sobic.008G049701, Sobic.001G314300, Sobic.002G047900, Sobic.009G178500, Sobic.009G153100, Sobic.009G056900, Sobic.001G067000, Sobic.003G436100, Sobic.009G196400, Sobic.004G191100, Sobic.005G011700, Sobic.001G400900, Sobic.009G034200, Sobic.009G234900, Sobic.010G246300, Sobic.001G305600, Sobic.003G083800, Sobic.007G207400, Sobic.004G256300, Sobic.007G039400, Sobic.001G453100, Sobic.010G042000, Sobic.010G233300, Sobic.009G249800, Sobic.002G173000,
Sobic.002G418000, Sobic.004G278900, Sobic.005G062800, Sobic.010G147966, Sobic.003G025600, Sobic.003G044900, Sobic.003G254850, Sobic.010G020600, Sobic.001G396050, Sobic.010G087100, Sobic.004G345001, Sobic.002G325900, Sobic.002G111900, Sobic.005G139150, Sobic.001G139001, Sobic.008G014100, Sobic.007G169533, Sobic.001G313000, Sobic.010G267500, Sobic.006G130900, Sobic.002G101500, Sobic.002G424900, Sobic.003G323000, Sobic.001G413800, Sobic.010G013500,
Sobic.004G240500, Sobic.002G234400, Sobic.002G297600, Sobic.002G009401, Sobic.009G245101, Sobic.001G117600, Sobic.009G247700, Sobic.004G154400, Sobic.006G134500, Sobic.009G057500, Sobic.005G206601, Sobic.010G185200, Sobic.005G145201, Sobic.002G153400, Sobic.002G279200, Sobic.002G369701, Sobic.002G023300, Sobic.001G537100, Sobic.010G275550, Sobic.009G122600, Sobic.001G048400, Sobic.001G095900, Sobic.002G305900, Sobic.002G049000, Sobic.008G001500,
Sobic.003G429700, Sobic.002G071201, Sobic.006G270400, Sobic.010G022000, Sobic.004G254100, Sobic.008G175100, Sobic.008G143800, Sobic.005G069332, Sobic.007G172300, Sobic.007G216001, Sobic.008G189800, Sobic.002G062300, Sobic.008G008400, Sobic.003G222000, Sobic.001G256400, Sobic.009G026800, Sobic.008G062000, Sobic.008G080200, Sobic.007G063200, Sobic.001G182000, Sobic.004G052900, Sobic.004G144200, Sobic.009G101300, Sobic.004G337132, Sobic.008G136000,
Sobic.010G075800, Sobic.003G190600, Sobic.003G343500, Sobic.001G040200, Sobic.010G010300, Sobic.003G405300, Sobic.002G257900, Sobic.003G379450, Sobic.010G048000, Sobic.002G362900, Sobic.003G039600, Sobic.008G126100, Sobic.008G149200, Sobic.009G178700, Sobic.002G084600, Sobic.003G333000, Sobic.005G003800, Sobic.009G256200, Sobic.001G261440, Sobic.002G348900, Sobic.010G190700, Sobic.001G067200, Sobic.009G119300, Sobic.005G100250, Sobic.009G168400,
Sobic.010G181800, Sobic.002G018700, Sobic.008G158266, Sobic.008G048600, Sobic.002G210200, Sobic.007G179000, Sobic.001G168700, Sobic.008G174800, Sobic.005G090900, Sobic.004G313400, Sobic.006G263900, Sobic.004G200100, Sobic.010G006100, Sobic.004G088700, Sobic.009G145000, Sobic.010G260500, Sobic.002G349000, Sobic.009G072800, Sobic.007G197400, Sobic.002G316200, Sobic.005G133700, Sobic.002G127900, Sobic.002G191450, Sobic.004G015550, Sobic.007G192300,
Sobic.010G166900, Sobic.003G224400, Sobic.001G533800, Sobic.002G015000, Sobic.001G004800, Sobic.004G175000, Sobic.001G220000, Sobic.004G234200, Sobic.004G358800, Sobic.003G247500, Sobic.007G213800, Sobic.002G379400, Sobic.007G166400, Sobic.002G403200, Sobic.001G071300, Sobic.010G048400, Sobic.006G114000, Sobic.009G035900, Sobic.002G139750, Sobic.001G485500, Sobic.007G090448, Sobic.002G016700, Sobic.008G052500, Sobic.003G224200, Sobic.004G060300
